Carbohydrate-active enzymes of one genome, by CAZy family (locus or protein name [GenBank protein]).
Glycoside Hydrolases (GH) in 51 proteins; GlycosylTransferases (GT) in 44 proteins; Polysaccharide Lyases (PL) in 7 proteins; Carbohydrate Esterases (CE) in 11 proteins; Carbohydrate-Binding Modules (CBM) in 25 proteins

GH1 (4): BSUB_00391 (BglC) [AIC42950.1]; BSUB_04254 (BglA) [AIC46730.1]; BSUB_04167 (BglH) [AIC46643.1]; BSUB_00642 (GmuD) [AIC43194.1]
GH3 (1): BSUB_00210 (NagZ) [AIC42774.1]
GH4 (4): BSUB_00786 (LplD) [AIC43329.1]; BSUB_03219 (MelA) [AIC45725.1]; BSUB_04095 (LicH) [AIC46571.1]; BSUB_00893 (MalA) [AIC43434.1]
GH5+CBM3 (1): BSUB_01951 (EglS) [AIC44469.1]
GH11 (1): BSUB_02026 (XynA) [AIC44543.1]
GH13 (4): BSUB_03345 (YugT) [AIC45826.1]; BSUB_00855 (TreA) [AIC43396.1]; BSUB_03685 (MalL) [AIC46163.1]; BSUB_00333 (YcdG) [AIC42892.1]
GH13+CBM26 (1): BSUB_00353 (AmyE) [AIC42912.1]
GH16 (1): BSUB_04147 (BglS) [AIC46623.1]
GH18 (3): BSUB_03630 (YvbX) [AIC46109.1]; BSUB_01500 (YkvQ) (fragment) [AIC44018.1]; BSUB_01501 (YkzR) (fragment) [AIC44019.1]
GH23 (4): BSUB_01259 (CwlQ) [AIC43778.1]; BSUB_02297 (CwlP) [AIC44809.1]; BSUB_00548 (CwlT) [AIC43100.1]; BSUB_02059 (YocA) [AIC44574.1]
GH26 (1): BSUB_00646 (GmuG) [AIC43198.1]
GH30 (1): BSUB_01953 (XynC) [AIC44471.1]
GH32 (2): BSUB_04040 (SacA) [AIC46518.1]; BSUB_03674 (LevB) [AIC46153.1]
GH32+CBM66 (1): BSUB_02885 (SacC) [AIC45393.1]
GH42 (2): BSUB_00781 (YesZ) [AIC43324.1]; BSUB_03641 (GanA) [AIC46120.1]
GH43 (2): BSUB_04174 (AbnB) [AIC46650.1]; BSUB_03069 (AbnA) [AIC45576.1]
GH43+CBM6 (1): BSUB_01954 (XynD) [AIC44472.1]
GH43+CBM91 (1): BSUB_01890 (XynB) [AIC44408.1]
GH46 (1): BSUB_02870 (CsN) [AIC45378.1]
GH51 (2): BSUB_03039 (XsA) [AIC45546.1]; BSUB_03060 (AbfA) [AIC45567.1]
GH53 (1): BSUB_03640 (GanB) [AIC46119.1]
GH65 (1): BSUB_03686 (MalK) [AIC46164.1]
GH68 (1): BSUB_03673 (SacB) [AIC46152.1]
GH73 (2): BSUB_03811 (LytD) [AIC46289.1]; BSUB_03326 (LytG) [AIC45808.1]
GH105 (2): BSUB_03202 (YteR) [AIC45708.1]; BSUB_00773 (YesR) [AIC43316.1]
GH171 (1): BSUB_00209 [AIC42773.1]
GT1 (3): BSUB_02089 (YojK) [AIC44604.1]; BSUB_00630 (YdhE) [AIC43182.1]; BSUB_01330 (YjiC) [AIC43848.1]
GT2 (14): BSUB_03660 (EpsE) [AIC46139.1]; BSUB_03799 (GgaB) [AIC46277.1]; BSUB_02308 (SunS) [AIC44820.1]; BSUB_00934 (CsbB) [AIC43475.1]; BSUB_00804 (YfnE) [AIC43345.1]; BSUB_01457 (YkoT) [AIC43975.1]; BSUB_04027 (SpsA) [AIC46505.1]; BSUB_02130 (CgeD) [AIC44645.1]; BSUB_03657 (EpsH) [AIC46136.1]; BSUB_01405 (YkcC) [AIC43923.1]; BSUB_04034 (YwdF) [AIC46512.1]; BSUB_03655 (EpsJ) [AIC46134.1]; BSUB_03800 (GgaA) [AIC46278.1]; BSUB_03786 (TuaG) [AIC46264.1]
GT4 (9): BSUB_03281 (CotsA) [AIC45787.1]; BSUB_03661 (EpsD) [AIC46140.1]; BSUB_03278 (YtcC) [AIC45784.1]; BSUB_02668 (YqgM) [AIC45178.1]; BSUB_02413 [AIC44924.1]; BSUB_03806 (TagE) [AIC46284.1]; BSUB_03659 (EpsF) [AIC46138.1]; BSUB_03785 (TuaH) [AIC46263.1]; BSUB_03790 (TuaC) [AIC46268.1]
GT5 (1): BSUB_03285 (GlgA) [AIC45791.1]
GT8 (1): BSUB_04081 (GspA) [AIC46557.1]
GT26 (1): BSUB_03808 (TagA) [AIC46286.1]
GT28 (3): BSUB_01652 (MurG) [AIC44170.1]; BSUB_01453 (YkoN) [AIC43971.1]; BSUB_02357 (UgtP) [AIC44868.1]
GT35 (1): BSUB_03284 (GlgP) [AIC45790.1]
GT51 (4): BSUB_01108 (PbpF) [AIC43629.1]; BSUB_02399 (PonA) [AIC44910.1]; BSUB_03368 (PbpD) [AIC45849.1]; BSUB_03986 (PbpG) [AIC46464.1]
GT119 (3): BSUB_04048 (RodA) [AIC46526.1]; BSUB_01651 (SpovE) [AIC44169.1]; BSUB_01614 (FtsW) [AIC44132.1]
GT122 (1): BSUB_03658 (EpsG) [AIC46137.1]
GTnc (3): BSUB_04021 (SpsG) [AIC46499.1]; BSUB_00803 (YfnF) [AIC43344.1]; BSUB_00805 (YfnD) [AIC43346.1]
PL1 (2): BSUB_02005 (PelB) [AIC44522.1]; BSUB_00830 (PeL) [AIC43371.1]
PL3 (1): BSUB_03725 (PelC) [AIC46203.1]
PL9 (1): BSUB_03880 (YwoF) [AIC46358.1]
PL11 (2): BSUB_00778 (YesW) [AIC43321.1]; BSUB_00779 (YesX) [AIC43322.1]
PL26 (1): BSUB_00782 [AIC43325.1]
CE4 (5): BSUB_01318 (PdaC) [AIC43836.1]; BSUB_01061 (YheN) [AIC43582.1]; BSUB_00186 (YbaN) [AIC42765.1]; BSUB_01802 (YlxY) [AIC44320.1]; BSUB_00872 (PdaA) [AIC43413.1]
CE7 (1): BSUB_00367 (CaH) [AIC42926.1]
CE9 (1): BSUB_03731 (NagA) [AIC46209.1]
CE12 (3): BSUB_00780 (YesY) [AIC43323.1]; BSUB_04152 (YxiM) [AIC46628.1]; BSUB_00775 (RhgT) [AIC43318.1]
CE14 (1): BSUB_02414 [AIC44925.1]
CBM34+GH13 (1): BSUB_03691 (MdxD) [AIC46169.1]
CBM48+GH13 (1): BSUB_03288 (GlgB) [AIC45794.1]
CBM50 (9): BSUB_02780 [AIC45289.1]; BSUB_01499 (YkzQ) [AIC44017.1]; BSUB_02970 (SafA) [AIC45478.1]; BSUB_01396 (XlyA) [AIC43914.1]; BSUB_02469 [AIC44980.1]; BSUB_01383 (XkdP) [AIC43901.1]; BSUB_01355 (XlyB) [AIC43873.1]; BSUB_01498 (YkvP) [AIC44016.1]; BSUB_02998 (SpoviD) [AIC45506.1]
CBM50+CBM50 (1): BSUB_02067 (YocH) [AIC44582.1]
CBM50+CBM50+CBM50 (1): BSUB_01037 (LytE) [AIC43558.1]
CBM50+CBM50+CBM50+CBM50 (1): BSUB_02088 (CwlS) [AIC44603.1]
CBM50+CBM50+CBM50+CBM50+CBM50 (1): BSUB_01032 (LytF) [AIC43553.1]
CBM50+CBM50+GH18 (2): BSUB_00629 (YdhD) [AIC43181.1]; BSUB_00022 (YaaH) [AIC42623.1]
CBM63 (1): BSUB_02003 (ExlX) [AIC44520.1]
CBM68+CBM48+GH13 (1): BSUB_03184 (AmyX) [AIC45690.1]

Together, these records describe Bacillus subtilis subsp. subtilis str. AG1839.